L-lysine biosynthesis via AAA pathway in Mangrovibacterium diazotrophicum

Class: Amino-acid biosynthesis. Proteins placed by automatic annotation (unreviewed entries).

Sub-pathway: L-lysine from L-alpha-aminoadipate (fungal route)
Step 3 of 3: saccharopine dehydrogenase (NAD(+), L-lysine-forming) (EC 1.5.1.7). Genes: BC643_1293 (A0A419W665)
  L-saccharopine + NAD(+) + H2O = L-lysine + 2-oxoglutarate + NADH + H(+) [RHEA:12440]
